Vesicle trafficking > post-Golgi trafficking > vesicle tethering > RAB-GTPase activation > RAB-GTPase-activating protein (RAB-GAP)
Musa acuminata, MapMan bin assignment (PLAZA 5.0)

Identifier: 22.3.4.2.1
Parent bin: Vesicle trafficking > post-Golgi trafficking > vesicle tethering > RAB-GTPase activation

Genes assigned to this bin (29):
Ma01_g00070, Ma01_g04630, Ma02_g02170, Ma02_g02490, Ma02_g07500, Ma02_g08070, Ma02_g13750, Ma03_g05270, Ma03_g32640, Ma04_g23890, Ma04_g30510, Ma05_g05760, Ma05_g10340, Ma06_g00110, Ma06_g30430, Ma07_g00190, Ma07_g15770, Ma07_g24110, Ma08_g24630, Ma09_g04190, Ma09_g07850, Ma09_g17820, Ma09_g23500, Ma10_g02800, Ma10_g07160,
Ma10_g09260, Ma11_g03320, Ma11_g13700, Ma11_g13990
